Chromatin organisation > organelle machinery > plastid nucleoid-associated activities > DNA-binding factor (PEND)
Magnolia biondii, MapMan bin assignment (PLAZA 5.0)

Identifier: 12.6.2.1
Parent bin: Chromatin organisation > organelle machinery > plastid nucleoid-associated activities

Genes assigned to this bin (2):
- MBI03_g11904_MAGBIO
- MBI17_g07069_MAGBIO
